Organism: Carica papaya
Source: PlantRegMap
Method: promoter scan with the factor's binding motif, no further support

Genes with the motif in their promoter (211):
evm.TU.contig_30110, evm.TU.contig_34762, evm.TU.contig_36007, evm.TU.contig_36052, evm.TU.contig_38753, evm.TU.contig_39165, evm.TU.contig_40903, evm.TU.contig_41824, evm.TU.contig_42604, evm.TU.contig_43114, evm.TU.contig_43226, evm.TU.contig_45634, evm.TU.contig_46547, evm.TU.contig_48066, evm.TU.supercontig_0.130, evm.TU.supercontig_0.55, evm.TU.supercontig_1.104, evm.TU.supercontig_1.116, evm.TU.supercontig_1.422, evm.TU.supercontig_10.136, evm.TU.supercontig_10.267, evm.TU.supercontig_10.54, evm.TU.supercontig_101.31, evm.TU.supercontig_101.32, evm.TU.supercontig_102.40,
evm.TU.supercontig_104.10, evm.TU.supercontig_104.9, evm.TU.supercontig_107.55, evm.TU.supercontig_11.56, evm.TU.supercontig_110.10, evm.TU.supercontig_118.34, evm.TU.supercontig_12.257, evm.TU.supercontig_12.302, evm.TU.supercontig_12.303, evm.TU.supercontig_121.10, evm.TU.supercontig_124.24, evm.TU.supercontig_126.23, evm.TU.supercontig_13.22, evm.TU.supercontig_13.249, evm.TU.supercontig_1305.1, evm.TU.supercontig_131.80, evm.TU.supercontig_131.86, evm.TU.supercontig_1323.1, evm.TU.supercontig_137.16, evm.TU.supercontig_139.31, evm.TU.supercontig_139.42, evm.TU.supercontig_142.45, evm.TU.supercontig_144.6, evm.TU.supercontig_148.16, evm.TU.supercontig_148.35,
evm.TU.supercontig_149.4, evm.TU.supercontig_15.53, evm.TU.supercontig_150.21, evm.TU.supercontig_152.25, evm.TU.supercontig_152.27, evm.TU.supercontig_1565.1, evm.TU.supercontig_159.24, evm.TU.supercontig_159.5, evm.TU.supercontig_16.144, evm.TU.supercontig_16.170, evm.TU.supercontig_16.70, evm.TU.supercontig_165.18, evm.TU.supercontig_17.153, evm.TU.supercontig_17.205, evm.TU.supercontig_17.51, evm.TU.supercontig_171.38, evm.TU.supercontig_175.14, evm.TU.supercontig_175.22, evm.TU.supercontig_176.28, evm.TU.supercontig_18.144, evm.TU.supercontig_18.203, evm.TU.supercontig_180.13, evm.TU.supercontig_183.34, evm.TU.supercontig_19.128, evm.TU.supercontig_19.172,
evm.TU.supercontig_1960.1, evm.TU.supercontig_197.19, evm.TU.supercontig_1996.1, evm.TU.supercontig_2.119, evm.TU.supercontig_2.187, evm.TU.supercontig_20.192, evm.TU.supercontig_20.91, evm.TU.supercontig_202.13, evm.TU.supercontig_21.41, evm.TU.supercontig_21.54, evm.TU.supercontig_214.9, evm.TU.supercontig_216.22, evm.TU.supercontig_217.4, evm.TU.supercontig_22.8, evm.TU.supercontig_228.27, evm.TU.supercontig_23.159, evm.TU.supercontig_236.3, evm.TU.supercontig_24.42, evm.TU.supercontig_246.15, evm.TU.supercontig_25.112, evm.TU.supercontig_25.138, evm.TU.supercontig_25.79, evm.TU.supercontig_26.218, evm.TU.supercontig_260.8, evm.TU.supercontig_263.3,
evm.TU.supercontig_263.4, evm.TU.supercontig_2662.1, evm.TU.supercontig_27.129, evm.TU.supercontig_27.149, evm.TU.supercontig_27.153, evm.TU.supercontig_27.46, evm.TU.supercontig_27.89, evm.TU.supercontig_2858.1, evm.TU.supercontig_29.154, evm.TU.supercontig_3.145, evm.TU.supercontig_3.357, evm.TU.supercontig_3.37, evm.TU.supercontig_3.444, evm.TU.supercontig_3.478, evm.TU.supercontig_3.479, evm.TU.supercontig_3.487, evm.TU.supercontig_300.2, evm.TU.supercontig_32.10, evm.TU.supercontig_32.114, evm.TU.supercontig_328.2, evm.TU.supercontig_33.164, evm.TU.supercontig_33.28, evm.TU.supercontig_332.8, evm.TU.supercontig_3486.1, evm.TU.supercontig_35.61,
evm.TU.supercontig_36.102, evm.TU.supercontig_37.111, evm.TU.supercontig_4.30, evm.TU.supercontig_40.42, evm.TU.supercontig_41.67, evm.TU.supercontig_42.37, evm.TU.supercontig_42.38, evm.TU.supercontig_42.87, evm.TU.supercontig_43.153, evm.TU.supercontig_44.119, evm.TU.supercontig_442.3, evm.TU.supercontig_46.58, evm.TU.supercontig_471.6, evm.TU.supercontig_48.41, evm.TU.supercontig_48.81, evm.TU.supercontig_5.106, evm.TU.supercontig_5.110, evm.TU.supercontig_50.57, evm.TU.supercontig_50.67, evm.TU.supercontig_51.38, evm.TU.supercontig_52.15, evm.TU.supercontig_53.124, evm.TU.supercontig_53.32, evm.TU.supercontig_53.95, evm.TU.supercontig_55.66,
evm.TU.supercontig_57.65, evm.TU.supercontig_58.10, evm.TU.supercontig_59.136, evm.TU.supercontig_59.61, evm.TU.supercontig_6.153, evm.TU.supercontig_6.207, evm.TU.supercontig_6.212, evm.TU.supercontig_6.248, evm.TU.supercontig_6.429, evm.TU.supercontig_60.92, evm.TU.supercontig_62.37, evm.TU.supercontig_62.8, evm.TU.supercontig_638.2, evm.TU.supercontig_64.37, evm.TU.supercontig_67.13, evm.TU.supercontig_67.54, evm.TU.supercontig_677.4, evm.TU.supercontig_69.80, evm.TU.supercontig_7.182, evm.TU.supercontig_7.252, evm.TU.supercontig_7.258, evm.TU.supercontig_7.55, evm.TU.supercontig_7.96, evm.TU.supercontig_70.108, evm.TU.supercontig_71.55,
evm.TU.supercontig_72.61, evm.TU.supercontig_73.83, evm.TU.supercontig_74.73, evm.TU.supercontig_79.41, evm.TU.supercontig_79.62, evm.TU.supercontig_8.197, evm.TU.supercontig_8.221, evm.TU.supercontig_8.61, evm.TU.supercontig_80.26, evm.TU.supercontig_81.109, evm.TU.supercontig_81.138, evm.TU.supercontig_81.168, evm.TU.supercontig_81.52, evm.TU.supercontig_84.44, evm.TU.supercontig_85.103, evm.TU.supercontig_85.127, evm.TU.supercontig_85.131, evm.TU.supercontig_86.62, evm.TU.supercontig_88.28, evm.TU.supercontig_9.108, evm.TU.supercontig_9.150, evm.TU.supercontig_9.16, evm.TU.supercontig_91.37, evm.TU.supercontig_91.42, evm.TU.supercontig_92.21,
evm.TU.supercontig_92.50, evm.TU.supercontig_92.60, evm.TU.supercontig_96.70, evm.TU.supercontig_98.49, evm.TU.supercontig_99.34, gevm.TU.contig_27553.2, gevm.TU.contig_28082.4, gevm.TU.contig_30173.2, gevm.TU.contig_36505.2, gevm.TU.contig_42550.2, gevm.TU.contig_42550.3

Regulon: evm.TU.contig_31756 targets
